Chorismate biosynthesis in Apiotrichum porosum

Class: Metabolic intermediate biosynthesis. Proteins placed by automatic annotation (unreviewed entries).

Sub-pathway: chorismate from D-erythrose 4-phosphate and phosphoenolpyruvate
Step 1 of 7: 3-deoxy-7-phosphoheptulonate synthase (EC 2.5.1.54). Genes: EHS24_008543 (A0A427XQJ1)
  D-erythrose 4-phosphate + phosphoenolpyruvate + H2O = 7-phospho-2-dehydro-3-deoxy-D-arabino-heptonate + phosphate [RHEA:14717]
Step 6 of 7: 3-phosphoshikimate 1-carboxyvinyltransferase (EC 2.5.1.19); 3-dehydroquinate synthase (EC 4.2.3.4); 3-dehydroquinate dehydratase (EC 4.2.1.10); shikimate dehydrogenase (NADP(+)) (EC 1.1.1.25); shikimate kinase (EC 2.7.1.71). Genes: ARO1_2 (EHS24_002052, A0A427XHU4)
  3-phosphoshikimate + phosphoenolpyruvate = 5-O-(1-carboxyvinyl)-3-phosphoshikimate + phosphate [RHEA:21256]
  7-phospho-2-dehydro-3-deoxy-D-arabino-heptonate = 3-dehydroquinate + phosphate [RHEA:21968]
  3-dehydroquinate = 3-dehydroshikimate + H2O [RHEA:21096]
  shikimate + NADP(+) = 3-dehydroshikimate + NADPH + H(+) [RHEA:17737]
  shikimate + ATP = 3-phosphoshikimate + ADP + H(+) [RHEA:13121]
Step 7 of 7: chorismate synthase (EC 4.2.3.5). Genes: EHS24_006382 (A0A427Y1D5)
  5-O-(1-carboxyvinyl)-3-phosphoshikimate = chorismate + phosphate [RHEA:21020]
